syringetin biosynthesis

Organism: Aquilegia coerulea
Source: AcoeruleaCyc enzyme list, placed on PMN pathways by enzyme name (computationally predicted pathway/genome database)

Reaction steps:
1. (+)-dihydrokaempferol + NADPH + dioxygen => (+)-taxifolin + NADP+ + H2O (EC 1.14.13.21; RXN-525)
   enzyme: flavonoid 3'-monooxygenase, encoded by Aqcoe2G395400, Aqcoe2G395300, Aqcoe5G358100, Aqcoe0053s0001, Aqcoe3G367800, Aqcoe4G287300, Aqcoe3G364800, Aqcoe4G009500, Aqcoe3G133300, Aqcoe4G080200, Aqcoe4G241200, Aqcoe4G241500, Aqcoe4G242000, Aqcoe7G434700, Aqcoe7G435000, Aqcoe7G368000
2. (+)-taxifolin + dioxygen + NADPH + H+ => (+)-dihydromyricetin + NADP+ + H2O (EC 1.14.13; RXN-13718)
   no enzyme is linked to this step in the database
3. (+)-dihydromyricetin + 2-oxoglutarate + dioxygen => myricetin + succinate + CO2 + H2O (EC 1.14.20.6; RXN-8450)
   no enzyme is linked to this step in the database
4. S-adenosyl-L-methionine + myricetin => H+ + laricitrin + S-adenosyl-L-homocysteine (EC 2.1.1.267; RXN-8451)
   no enzyme is linked to this step in the database
5. S-adenosyl-L-methionine + laricitrin => syringetin + S-adenosyl-L-homocysteine + H+ (EC 2.1.1.267; RXN-8452)
   no enzyme is linked to this step in the database

Genes (16): Aqcoe2G395400, Aqcoe2G395300, Aqcoe5G358100, Aqcoe0053s0001, Aqcoe3G367800, Aqcoe4G287300, Aqcoe3G364800, Aqcoe4G009500, Aqcoe3G133300, Aqcoe4G080200, Aqcoe4G241200, Aqcoe4G241500, Aqcoe4G242000, Aqcoe7G434700, Aqcoe7G435000, Aqcoe7G368000

Identifier: PWY-5391
Pathway class: Flavonol Biosynthesis
Linked pathways: (+)-dihydrokaempferol -> flavonol biosynthesis
Evidence in the reference record: computational

Summary (from the reference record of this pathway):
General background: The 3',5'-methylated flavonol syringetin and its precursor myricetin has been found throughout the plant kingdom (e.g. [PMID 1367884] [PMID 10856635] [PMID 14690384] [PMID 15806302] but as for many other flavonoids the glycosylated derivatives occur more frequently than their aglycons. The occurrence of laricitrin, the 3'-monomethylated derivative of myricetin and direct precursor for syringetin has been verified during metabolic profiling in plants [PMID 17002441]. That demonstrates the existence of that compound (and its glucosides) on its own, indicating that laricitrin is not merely a transient intermediate of the pathway as assumed earlier. The pharmaceutical importance for human health has been demonstrated for many flavonols (for example pinobanksin biosynthesis, kaempferol glycoside biosynthesis (Arabidopsis), rutin biosynthesis). Similar reports exist with regard to myricetin and its methylated derivatives. The therapeutic potential of these compounds are considerable, as antioxidants as well as their use as anti-inflammatory, antiartherosclerotic and antithrombotic agents that have been revealed in related animal research (reviewed by [PMID 9251891]). Moreover, myricetin was found to reduce the danger of skin cancer, indicating its usefulness as an anticarcinogen [PMID 3128399]. About the pathway: The enzymatic step(s) representing the entry towards the biosynthetic route of syringetin are catalyzed by enzymes that form the intermediate dihydromyricetin. That is the first flavonol bearing three hydroxyl groups on the flavonoid B-ring. Dihydromyricetin is the branch point flavonol that is central to both the formation of syringetin and the biosynthesis of corresponding anthocyanins such as delphinidin (see anthocyanin biosynthesis (delphinidin 3-O-glucoside)) and derivatives thereof (e.g. petunidin, hirsutin, ternatin). The enzymes catalyzing the formation of dihydromyrecetin are cytochrome P450 dependent monooxygenases that either introduce two hydroxyl groups to dihydrokaempferol (flavonoid 3',5'-hydroxylases)(e.g. [PMID 10476065]) or form that compound using the successive interconnection of flavonoid 3'-hydroxylase (e.g. [PMID 10504566]) and flavonoid 3',5'-hydroxylase (e.g. [PMID 10567704]) via dihydroquercetin. The 2-oxoglutarate dependent flavonol synthase catalyzing the formation of flavonols from dihydroflavonols (EC 1.14.11.23) have been found in several plants [PMID 16556978] [PMID 12620339] [PMID 12782296] however the specific conversion of dihyromyricetin to myricetin remains to be corroborated. The final step in the pathway, the 3'- and 5'-O-methylation forming laricitrin and syringetin, respectively is carried out by a unique O-methyltransferase (CrOMT2) that catalyzes two consecutive methylation steps on the same substrate. It was demonstrated that dihydromyricetin was also a suitable substrate for this enzyme. The methylation pattern corresponds to the glycosides and anthocyanins found in Catharanthus roseus which supports the involvement of CrOMT2 in their biosynthesis [PMID 12482447].
